One subsystem of EMBL GEMs Peptoniphilus asaccharolyticus DSM 20463, a genome-scale metabolic model of Peptoniphilus asaccharolyticus DSM 20463: 8 reactions and 7 genes.
The model file names no subsystems; reactions are grouped by the subsystem or pathway that their identifiers have in BiGG, VMH, KEGG or MetaCyc, so a group may be only a fragment of its pathway.

- D-Glucose 6-phosphate <-> Beta D glucose 6 phosphate in the cytosol. Glucose 6 phosphate isomerase (EC 5.3.1.9), encoded by WP_084231558.1.
- Alpha-D-Ribose 5-phosphate <-> D-Ribulose 5-phosphate in the cytosol. Ribose-5-phosphate isomerase (EC 5.3.1.6), encoded by WP_084229986.1.
- D-Ribulose 5-phosphate <-> D-Xylulose 5-phosphate in the cytosol. Ribulose 5-phosphate 3-epimerase (EC 5.1.3.1), encoded by WP_084230418.1.
- Alpha-D-Ribose 5-phosphate + D-Xylulose 5-phosphate <-> Glyceraldehyde 3-phosphate + Sedoheptulose 7-phosphate in the cytosol. Transketolase (EC 2.2.1.1), encoded by WP_084231296.1.
- Glyceraldehyde 3-phosphate + Sedoheptulose 7-phosphate <-> D-Erythrose 4-phosphate + D-Fructose 6-phosphate in the cytosol. Transaldolase (EC 2.2.1.2), encoded by WP_084230403.1.
- Sedoheptulose 1,7-bisphosphate <-> Dihydroxyacetone phosphate + D-Erythrose 4-phosphate in the cytosol. Sedoheptulose 1,7-bisphosphate D-glyceraldehyde-3-phosphate-lyase (EC 4.1.2.13), encoded by WP_084230908.1.
- D-Erythrose 4-phosphate + D-Xylulose 5-phosphate <-> D-Fructose 6-phosphate + Glyceraldehyde 3-phosphate in the cytosol. Transketolase (EC 2.2.1.1), encoded by WP_084231296.1.
- ATP + Sedoheptulose 7-phosphate -> ADP + H+ + Sedoheptulose 1,7-bisphosphate in the cytosol. Phosphofructokinase (s7p) (EC 2.7.1.11), encoded by WP_084231537.1.

Subsystem: Pentose phosphate pathway